L-phenylalanine degradation in Actinomadura rubrisoli

Class: Amino-acid degradation. Proteins placed by automatic annotation (unreviewed entries).

Sub-pathway: acetoacetate and fumarate from L-phenylalanine
Step 4 of 6: homogentisate 1,2-dioxygenase (EC 1.13.11.5). Genes: hmgA (E1298_22115, A0A4R5BGM2), hmgA (E1298_03390, A0A4R5C948)
  homogentisate + O2 = 4-maleylacetoacetate + H(+) [RHEA:15449]

Not placed at a step:
Other members. Genes: E1298_42000 (A0A4R5A2D7), fahA (E1298_11235, A0A4V2YY93)
